Organism: Homo sapiens

Components:
1. CPLX1 (Complexin-1, UniProt O14810)
2. CPLX2 (Complexin-2, UniProt Q6PUV4)
3. ANKRD13C (Ankyrin repeat domain-containing protein 13C, UniProt Q8N6S4)
4. SCYL1 (N-terminal kinase-like protein, UniProt Q96KG9)

hu.MAP: huMAP3_05183.1
Evidence: machine learning method evidence used in automatic assertion (ECO:0008004)

Complex: Predicted complex ANKRD13C-CPLX1-CPLX2-SCYL1
Complex Portal accession: CPX-20849